Carbohydrate-active enzymes of one genome, by CAZy family (locus or protein name [GenBank protein]).
Glycoside Hydrolases (GH) in 51 proteins; GlycosylTransferases (GT) in 26 proteins; Polysaccharide Lyases (PL) in 2 proteins; Carbohydrate Esterases (CE) in 3 proteins; Auxiliary Activitys (AA) in 2 proteins; Carbohydrate-Binding Modules (CBM) in 7 proteins

GH1
  DOU31_07515 [QCX14589.1]
  DOU31_12290 [QCX15470.1]
  DOU31_12990 [QCX15592.1]
  DOU31_13090 [QCX15611.1]
  DOU31_09065 [QCX14880.1]
  DOU31_13085 [QCX15610.1]
  DOU31_01615 [QCX13492.1]
  DOU31_10270 [QCX15086.1]
  DOU31_03360 [QCX13814.1]
GH2
  DOU31_02815 [QCX13710.1]
GH3
  DOU31_09090 [QCX14884.1]
GH4
  DOU31_08135 [QCX14708.1]
GH13
  DOU31_07535 [QCX14592.1]
  DOU31_08455 [QCX14769.1]
  DOU31_08450 [QCX14768.1]
GH18
  DOU31_12905 [QCX15576.1]
  DOU31_02325 [QCX13619.1]
GH18+GH20
  DOU31_13815 [QCX15719.1]
GH23
  DOU31_07145 [QCX14521.1]
  DOU31_07935 [QCX14669.1]
GH25
  DOU31_04950 [QCX14112.1]
GH25+CBM50+CBM50
  DOU31_04780 [QCX14080.1]
GH31+CBM32
  DOU31_06235 [QCX14349.1]
GH32
  DOU31_07530 [QCX15878.1]
GH35
  DOU31_06325 [QCX14367.1]
  DOU31_11335 [QCX15291.1]
GH38
  DOU31_06815 [QCX14461.1]
GH63
  DOU31_14030 [QCX15757.1]
GH65
  DOU31_10625 [QCX15155.1]
  DOU31_00945 [QCX13366.1]
GH73
  DOU31_03205 [QCX13784.1]
  DOU31_13335 [QCX15629.1]
  DOU31_04205 [QCX13974.1]
  DOU31_06240 [QCX14350.1]
GH73+CBM50
  DOU31_07620 [QCX14608.1]
GH73+CBM50+CBM50+CBM50+CBM50+CBM50+CBM50
  DOU31_11405 [QCX15304.1]
GH88
  DOU31_04335 [QCX13998.1]
  DOU31_11340 [QCX15292.1]
GH92
  DOU31_04430 [QCX14016.1]
GH94
  DOU31_09085 [QCX14883.1]
GH101
  DOU31_06350 [QCX14372.1]
GH125
  DOU31_06810 [QCX14460.1]
GH126
  DOU31_10990 [QCX15897.1]
GH136
  DOU31_04365 [QCX14004.1]
GH154
  DOU31_04330 [QCX13997.1]
  DOU31_11350 [QCX15294.1]
GH170
  DOU31_03905 [QCX13915.1]
  DOU31_07860 [QCX14655.1]
  DOU31_11220 [QCX15268.1]
GT2
  DOU31_04890 [QCX14100.1]
  DOU31_04940 [QCX14110.1]
  DOU31_04915 [QCX14105.1]
  DOU31_07220 [QCX14534.1]
  DOU31_04960 [QCX14114.1]
  DOU31_04855 [QCX14093.1]
  DOU31_02075 [QCX13578.1]
  DOU31_04965 [QCX14115.1]
  DOU31_04865 [QCX14095.1]
  DOU31_05000 [QCX14122.1]
GT2+GT2
  DOU31_04920 [QCX14106.1]
GT4
  DOU31_07210 [QCX14532.1]
  DOU31_02195 [QCX13594.1]
  DOU31_02190 [QCX13593.1]
GT8
  DOU31_06295 [QCX14361.1]
  DOU31_06300 [QCX14362.1]
GT28
  DOU31_10395 (MurG) [QCX15111.1]
GT51
  DOU31_09515 [QCX14965.1]
  DOU31_11985 [QCX15414.1]
  DOU31_06650 [QCX14429.1]
GT119
  DOU31_03800 [QCX13895.1]
  DOU31_08775 [QCX14824.1]
  DOU31_03640 [QCX13866.1]
  DOU31_08770 [QCX14823.1]
GT122
  DOU31_07215 [QCX14533.1]
GTnc
  DOU31_04860 [QCX14094.1]
PL8
  DOU31_11310 [QCX15286.1]
CE4
  DOU31_06080 [QCX14319.1]
CE7
  DOU31_09100 [QCX14886.1]
CE9
  DOU31_08670 (NagA) [QCX14806.1]
AA10
  DOU31_00565 [QCX13296.1]
  DOU31_12900 [QCX15575.1]
CBM32+PL8
  DOU31_01515 [QCX13475.1]
CBM34+GH13
  DOU31_08460 [QCX14770.1]
CBM50
  DOU31_12555 [QCX15514.1]

The entry described above is Enterococcus faecalis C25.